Pathway: beta-Alanine metabolism - Aliivibrio wodanis
KEGG pathway awd00410
Organism: Aliivibrio wodanis (Prokaryotes > Bacteria > other Gammaproteobacteria > Aliivibrio)
The steps and any description are KEGG's general ones. This genome's genes are matched to them by orthology.
Class: Metabolism > Metabolism of other amino acids

Reactions:
Propenoyl-CoA <=> 3-Hydroxypropionyl-CoA. 3-Hydroxypropionyl-CoA <=> Propenoyl-CoA + H2O (R03045, EC 4.2.1.17). Catalysed by 3-hydroxyacyl-CoA dehydrogenase / enoyl-CoA hydratase / 3-hydroxybutyryl-CoA epimerase: fadJ (AWOD_I_1931); 3-hydroxyacyl-CoA dehydrogenase / enoyl-CoA hydratase / 3-hydroxybutyryl-CoA epimerase / enoyl-CoA isomerase: fadB (AWOD_I_0025).
beta-Alanine => Pantothenate. ATP + (R)-Pantoate + beta-Alanine <=> AMP + Diphosphate + Pantothenate (R02473, EC 6.3.2.1). Catalysed by pantoate--beta-alanine ligase: panC (AWOD_I_0426).
